FAD biosynthesis in Sediminibacillus halophilus

Class: Cofactor biosynthesis. Proteins placed by automatic annotation (unreviewed entries).

Sub-pathway: FAD from FMN
Step 1 of 1: FAD synthase (EC 2.7.7.2); riboflavin kinase (EC 2.7.1.26). Genes: SAMN05216244_1285 (A0A1G9P4P9)
  FMN + ATP + H(+) = FAD + diphosphate [RHEA:17237]
  riboflavin + ATP = FMN + ADP + H(+) [RHEA:14357]
